Pathway: Sphingolipid metabolism - Nostoc cf. commune
KEGG pathway ncf00600
Organism: Nostoc cf. commune (Prokaryotes > Bacteria > Cyanobacteriota > Nostoc)
Derived from the reference map by orthology, which does not show that the pathway is active here.
Only part of this genome's gene assignments is listed here.
Class: Metabolism > Lipid metabolism

Reactions
* 3-Dehydrosphinganine => Sphinganine. Sphinganine + NADP+ <=> 3-Dehydrosphinganine + NADPH + H+ (R02978, EC 1.1.1.102). Catalysed by 3-dehydrosphinganine reductase: ANSO36C_60960.
* Glucosylceramide => N-Acylsphingosine. Glucosylceramide + H2O <=> D-Glucose + N-Acylsphingosine (R01498, EC 3.2.1.45). Catalysed by non-lysosomal glucosylceramidase: ANSO36C_15540.
* D-Glucosylsphingosine => Sphingosine. D-Glucosylsphingosine + H2O <=> D-Glucose + Sphingosine (R13178, EC 3.2.1.45). Catalysed by non-lysosomal glucosylceramidase: ANSO36C_15540.
